# Xylene degradation - Mycolicibacterium sediminis
KEGG pathway msei00622
Organism: Mycolicibacterium sediminis (Prokaryotes > Bacteria > Actinomycetota > Mycolicibacterium)
Derived from the reference map by orthology, which does not show that the pathway is active here.
Class: Metabolism > Xenobiotics biodegradation and metabolism

## Reactions
  4-Methylbenzyl alcohol => p-Tolualdehyde. 4-Methylbenzyl alcohol + NAD+ <=> p-Tolualdehyde + NADH + H+ (R05282, EC 1.1.1.90). Catalysed by aryl-alcohol dehydrogenase: MSEDJ_29080.
  2-Methylbenzyl alcohol => 2-Methylbenzaldehyde. 2-Methylbenzyl alcohol + NAD+ <=> 2-Methylbenzaldehyde + NADH + H+ (R05348, EC 1.1.1.90). Catalysed by aryl-alcohol dehydrogenase: MSEDJ_29080.
  3-Methylbenzyl alcohol => 3-Methylbenzaldehyde. 3-Methylbenzyl alcohol + NAD+ <=> 3-Methylbenzaldehyde + NADH + H+ (R05347, EC 1.1.1.90). Catalysed by aryl-alcohol dehydrogenase: MSEDJ_29080.
  2-Hydroxy-2,4-pentadienoate => 4-Hydroxy-2-oxopentanoate. 2-Hydroxy-2,4-pentadienoate + H2O <=> 4-Hydroxy-2-oxopentanoate (R02601, EC 4.2.1.80). Catalysed by 2-keto-4-pentenoate hydratase: MSEDJ_01990.
  4-Hydroxy-2-oxopentanoate => Pyruvate + Acetaldehyde. Acetaldehyde + Pyruvate <=> 4-Hydroxy-2-oxopentanoate (R00750, EC 4.1.3.39). Catalysed by 4-hydroxy 2-oxovalerate aldolase: bphI-2 (MSEDJ_01970).
  Acetaldehyde <=> Acetyl-CoA. Acetaldehyde + CoA + NAD+ <=> Acetyl-CoA + NADH + H+ (R00228, EC 1.2.1.10). Catalysed by acetaldehyde dehydrogenase: mhpF (MSEDJ_01980).
  2-Hydroxy-5-methyl-cis,cis-muconate <=> 2-Oxo-5-methyl-cis-muconate (R05389, EC 5.3.2.6). Catalysed by 4-oxalocrotonate tautomerase: MSEDJ_28900.
